Photosynthesis > photophosphorylation > ATP synthase complex > peripheral CF1 subcomplex
Amborella trichopoda, MapMan bin assignment (PLAZA 5.0)

Identifier: 1.1.9.2
Parent bin: Photosynthesis > photophosphorylation > ATP synthase complex
Child terms with annotated genes: Photosynthesis > photophosphorylation > ATP synthase complex > peripheral CF1 subcomplex > subunit beta (1); Photosynthesis > photophosphorylation > ATP synthase complex > peripheral CF1 subcomplex > subunit gamma (1); Photosynthesis > photophosphorylation > ATP synthase complex > peripheral CF1 subcomplex > subunit delta (1); Photosynthesis > photophosphorylation > ATP synthase complex > peripheral CF1 subcomplex > subunit epsilon (1)

Photosynthesis > photophosphorylation > ATP synthase complex > peripheral CF1 subcomplex > subunit beta (1):
- ATR0303G001

Photosynthesis > photophosphorylation > ATP synthase complex > peripheral CF1 subcomplex > subunit gamma (1):
ATR0794G024

Photosynthesis > photophosphorylation > ATP synthase complex > peripheral CF1 subcomplex > subunit delta (1):
ATR0605G225

Photosynthesis > photophosphorylation > ATP synthase complex > peripheral CF1 subcomplex > subunit epsilon (1):
- ATR0559G106
